One subsystem of EMBL GEMs Alcanivorax pacificus W11 5, a genome-scale metabolic model of Alcanivorax pacificus W11 5: 12 reactions and 14 genes.
The model file names no subsystems; reactions are grouped by the subsystem or pathway that their identifiers have in BiGG, VMH, KEGG or MetaCyc, so a group may be only a fragment of its pathway.

1. Homoserine O trans acetylase, EC 2.3.1.31
   Acetyl-CoA + L-Homoserine ⇌ Coenzyme A + O Acetyl L homoserine  (cytosol)
   Genes: WP_082027710.1 or (WP_008734687.1 and WP_035203778.1)

2. O acetylhomoserine  thiol  lyase, EC 2.5.1.49
   Hydrogen sulfide + O Acetyl L homoserine → Acetate + H+ + L-Homocysteine  (cytosol)
   Genes: WP_008734906.1

3. Adenosylhomocysteinase, EC 3.3.1.1
   S-Adenosyl-L-homocysteine + H2O ⇌ Adenosine + L-Homocysteine  (cytosol)
   Genes: WP_008739194.1

4. Methionine synthase, EC 2.1.1.13
   5-Methyltetrahydrofolate + L-Homocysteine → H+ + L-Methionine + 5,6,7,8-Tetrahydrofolate  (cytosol)
   Genes: WP_008737733.1 or WP_008738999.1

5. Methionine adenosyltransferase, EC 2.5.1.6
   ATP + H2O + L-Methionine → S-Adenosyl-L-methionine + Phosphate + Diphosphate  (cytosol)
   Genes: WP_008739195.1

6. Cytosine 5 methyltransferase, EC 2.1.1.37
   S-Adenosyl-L-methionine + Cytosine ⇌ S-Adenosyl-L-homocysteine + H+ + 5-Methylcytosine  (cytosol)

7. Methionine g lyase, EC 4.4.1.11
   H2O + L-Methionine → 2-Oxobutanoate + Ammonium + Methanethiol  (cytosol)
   Genes: WP_008735950.1

8. Methionine oxidation (spontaneous)
   Hydrogen peroxide + L-Methionine → H2O + L-Methionine Sulfoxide  (cytosol)
   Genes: none (spontaneous)

9. L-methionine-S-oxide reductase, EC 1.8.4.14
   L-Methionine Sulfoxide + Reduced thioredoxin → H2O + L-Methionine + Oxidized thioredoxin  (cytosol)
   Genes: (WP_008735464.1 and WP_008735673.1) or (WP_008735464.1 and WP_008736578.1) or (WP_008735464.1 and WP_008739227.1)

10. Methionine oxidation 2 (spontaneous)
   Hydrogen peroxide + L-Methionine → H2O + L-methionine-R-sulfoxide  (cytosol)
   Genes: none (spontaneous)

11. L-methionine-R-sulfoxide reductase, EC 1.8.4.14
   L-methionine-R-sulfoxide + Reduced thioredoxin → H2O + L-Methionine + Oxidized thioredoxin  (cytosol)
   Genes: WP_008735653.1 or (WP_008735653.1 and WP_008735673.1) or (WP_008735653.1 and WP_008736578.1) or (WP_008735653.1 and WP_008739227.1)

12. METS, EC 2.1.1.13
   5-Methyltetrahydrofolate + L-Homocysteine → L-Methionine + 5,6,7,8-Tetrahydrofolate  (cytosol)
   Genes: WP_008737733.1 or WP_008738999.1

Genes: WP_008739194.1, WP_008734906.1, WP_082027710.1, WP_008734687.1, WP_035203778.1, WP_008739195.1, WP_008735950.1, WP_008737733.1, WP_008738999.1, WP_008735464.1, WP_008735673.1, WP_008736578.1, WP_008739227.1, WP_008735653.1

Subsystem: Methionine Metabolism